Organism: Vibrio qinghaiensis. Proteins placed by automatic annotation (unreviewed entries).

Sub-pathway: S-adenosyl-L-methionine from L-methionine
Step 1 of 1: methionine adenosyltransferase (EC 2.5.1.6). Genes: metK (CCZ37_01880, A0A223N189)
  L-methionine + ATP + H2O = S-adenosyl-L-methionine + phosphate + diphosphate [RHEA:21080]

Pathway: S-adenosyl-L-methionine biosynthesis (amino-acid biosynthesis) in Vibrio qinghaiensis.
